MapMan bin: Amino acid metabolism > degradation > branched-chain amino acid > branched-chain alpha-keto acid dehydrogenase complex > dihydrolipoamide dehydrogenase component E3
Species: Carica papaya
Database: MapMan bin assignment (PLAZA 5.0)
Identifier: 4.2.7.2.3
Parent bin: Amino acid metabolism > degradation > branched-chain amino acid > branched-chain alpha-keto acid dehydrogenase complex

Genes assigned to this bin (1):
- Cpa.g.sc146.65
